urea degradation II

Organism: Zea mays NC350
Source: MaizeGDB_E2P2_NC350 E2P2 pathway table (computationally predicted pathway/genome database)

Reactions in order:
1. 2 H+ + urea + H2O => 2 ammonium + CO2 (EC 3.5.1.5; UREASE-RXN)
   enzyme: urease, encoded by Zm00036ab004230, Zm00036ab121200, Zm00036ab196380, Zm00036ab373190

Genes (4): Zm00036ab004230, Zm00036ab121200, Zm00036ab196380, Zm00036ab373190

Identifier: PWY-5704
Pathway class: Urea Degradation
Evidence in the reference record: computational

Summary (from the reference record of this pathway):
Many organisms possess enzymes for the transformation of urea into ammonia and CO2. and urea carboxylase, respectively. urease catalyzes the ATP independent cleavage of the amide bonds of urea, forming ammonia and CO2 in a single step. Ureases have been described in plants, fungi, and bacteria, and have been extensively characterized. This enzyme is nickel dependent, and a number of accessory proteins are necessary for formation of the active enzyme [PMID 12896998, 17205208]. The enzyme is particularly important for the human pathogen Helicobacter pylori, which uses ammonia production by urease for raising the pH in its microenvironment, as well as for controlling the pH homeostasis within the cell [PMID 17464061]. In that organism, urease accounts for 10–15% of the total protein content of the cell [PMID 9155571]. The other route of urea conversion, catalyzed by urea carboxylase, has been reported for yeast, algae [PMID 5679987, 4556303, 6753831] and some bacteria [PMID 15090492]. It is described in urea degradation I.
